Organism: Solanum tuberosum
Source: MapMan bin assignment (PLAZA 5.0)

Exoribonuclease (1):
LOC102603216

Nuclear Targeting (NEXT) activation (4):
LOC102587942, LOC102602409, LOC102605528, LOC102587109

Degradation (1):
PGSC0003DMG401025318

Poly(A) polymerase (1):
- LOC102596617 (non-canonical poly(A) RNA polymerase PAPD5)

SUPERKILLER (SKI) regulation (3):
- LOC102594133 (WD repeat-containing protein VIP3-like)
- PGSC0003DMG404020840
- PGSC0003DMG400016078

Regulatory cofactor (1):
PGSC0003DMG400012627

Regulatory cofactor (1):
LOC102589121

MapMan bin: RNA processing > RNA surveillance > exosome complex > associated co-factor activities
Identifier: 16.4.1.2
Parent bin: RNA processing > RNA surveillance > exosome complex
Child terms with annotated genes: RNA processing > RNA surveillance > exosome complex > associated co-factor activities > exoribonuclease (RRP6L) (1); RNA processing > RNA surveillance > exosome complex > associated co-factor activities > Nuclear Exosome Targeting (NEXT) activation complex (4); RNA processing > RNA surveillance > exosome complex > associated co-factor activities > RNA degradation surveillance factor (SOP1) (1); RNA processing > RNA surveillance > exosome complex > associated co-factor activities > poly(A) RNA polymerase (TRF4) (1); RNA processing > RNA surveillance > exosome complex > associated co-factor activities > SUPERKILLER (SKI) regulation complex (3); RNA processing > RNA surveillance > exosome complex > associated co-factor activities > regulatory cofactor (RST1) (1); RNA processing > RNA surveillance > exosome complex > associated co-factor activities > regulatory cofactor (RIPR) (1)
